Target: Gnptg
Organism: Rattus norvegicus (translated from human by orthology)
Evidence: text mining, prediction, high-throughput screens or automatic expansion of pathway diagrams; not curated as such by hand
Identifier: A0A9K3Y7E8

Text-mined or predicted regulation:
- Transcription factors without a cited paper, each regulates transcription of Gnptg: A6HTZ6, Atf3, Nfe2, Sin3a, Usf2, Yy1 [ENCODE-proximal]; Egr1, Fos, Hnf4a, Tfap2c [PAZAR, DoRothEA confidence D]; Elk1 [HOCOMOCO, JASPAR, ReMap, DoRothEA confidence C]; Ets1, Mitf [HOCOMOCO, JASPAR, PAZAR, DoRothEA confidence C]